# Phenylalanine, tyrosine and tryptophan biosynthesis - Streptococcus pneumoniae INV200 (serotype 14)
KEGG pathway snv00400
Organism: Streptococcus pneumoniae INV200 (serotype 14) (Prokaryotes > Bacteria > Bacilli > Streptococcus)
Genes are placed on KEGG's reference pathway by orthology. The organism may not use every step.
Class: Metabolism > Amino acid metabolism

[Tryptophan biosynthesis, chorismate => tryptophan (module M00023, complete in this genome)]
1. Chorismate => Anthranilate. Chorismate + Ammonia <=> Anthranilate + Pyruvate + H2O (R00985, EC 4.1.3.27). Catalysed by anthranilate synthase component I: trpE (SPNINV200_16440); anthranilate synthase component II: trpG (SPNINV200_16430). Alternatively: Chorismate + L-Glutamine <=> Anthranilate + Pyruvate + L-Glutamate (R00986, EC 4.1.3.27). Catalysed by anthranilate synthase component I: trpE; anthranilate synthase component II: trpG.
2. Anthranilate <=> N-(5-Phospho-D-ribosyl)anthranilate. N-(5-Phospho-D-ribosyl)anthranilate + Diphosphate <=> Anthranilate + 5-Phospho-alpha-D-ribose 1-diphosphate (R01073, EC 2.4.2.18). Catalysed by anthranilate phosphoribosyltransferase: trpD (SPNINV200_16420).
3. N-(5-Phospho-D-ribosyl)anthranilate <=> 1-(2-Carboxyphenylamino)-1-deoxy-D-ribulose 5-phosphate (R03509, EC 5.3.1.24). Catalysed by phosphoribosylanthranilate isomerase: trpF (SPNINV200_16400).
4. 1-(2-Carboxyphenylamino)-1-deoxy-D-ribulose 5-phosphate <=> Indoleglycerol phosphate. 1-(2-Carboxyphenylamino)-1-deoxy-D-ribulose 5-phosphate <=> Indoleglycerol phosphate + CO2 + H2O (R03508, EC 4.1.1.48). Catalysed by indole-3-glycerol phosphate synthase: trpC (SPNINV200_16410).
5. Indoleglycerol phosphate <=> L-Tryptophan. L-Serine + Indoleglycerol phosphate <=> L-Tryptophan + D-Glyceraldehyde 3-phosphate + H2O (R02722, EC 4.2.1.20). Catalysed by tryptophan synthase alpha chain: trpA (SPNINV200_16380); tryptophan synthase beta chain: trpB (SPNINV200_16390).

[Shikimate pathway, phosphoenolpyruvate + erythrose-4P => chorismate (module M00022, partly present)]
1. Phosphoenolpyruvate + D-Erythrose 4-phosphate => 2-Dehydro-3-deoxy-D-arabino-heptonate 7-phosphate. Phosphoenolpyruvate + D-Erythrose 4-phosphate + H2O <=> 2-Dehydro-3-deoxy-D-arabino-heptonate 7-phosphate + Orthophosphate (R01826, EC 2.5.1.54). Catalysed by 3-deoxy-7-phosphoheptulonate synthase: aroF (SPNINV200_15210), aroF1 (SPNINV200_15220).
2. 2-Dehydro-3-deoxy-D-arabino-heptonate 7-phosphate => 3-Dehydroquinate. 2-Dehydro-3-deoxy-D-arabino-heptonate 7-phosphate <=> 3-Dehydroquinate + Orthophosphate (R03083, EC 4.2.3.4). Catalysed by 3-dehydroquinate synthase: aroB (SPNINV200_12210).
3. 3-Dehydroquinate <=> 3-Dehydroshikimate. 3-Dehydroquinate <=> 3-Dehydroshikimate + H2O (R03084, EC 4.2.1.10). Catalysed by 3-dehydroquinate dehydratase I: aroD (SPNINV200_12230).
4. 3-Dehydroshikimate <=> Shikimate. Reaction R02413. No gene is listed for this step.
5. Shikimate => Shikimate 3-phosphate. ATP + Shikimate <=> ADP + Shikimate 3-phosphate (R02412, EC 2.7.1.71). Catalysed by shikimate kinase: aroK (SPNINV200_12160).
6. Shikimate 3-phosphate <=> 5-O-(1-Carboxyvinyl)-3-phosphoshikimate. Phosphoenolpyruvate + Shikimate 3-phosphate <=> Orthophosphate + 5-O-(1-Carboxyvinyl)-3-phosphoshikimate (R03460, EC 2.5.1.19). Catalysed by 3-phosphoshikimate 1-carboxyvinyltransferase: aroA (SPNINV200_12170).
7. 5-O-(1-Carboxyvinyl)-3-phosphoshikimate => Chorismate. 5-O-(1-Carboxyvinyl)-3-phosphoshikimate <=> Chorismate + Orthophosphate (R01714, EC 4.2.3.5). Catalysed by chorismate synthase: aroF (SPNINV200_12200).

[Phenylalanine biosynthesis, chorismate => phenylpyruvate => phenylalanine (module M00024, partly present)]
1. Chorismate <=> Prephenate (R01715, EC 5.4.99.5). Catalysed by chorismate mutase: SPNINV200_11900.
2. Prephenate => Phenylpyruvate. Prephenate <=> Phenylpyruvate + H2O + CO2 (R01373, EC 4.2.1.51). Catalysed by prephenate dehydratase: pheA (SPNINV200_12150).
3. Phenylpyruvate <=> L-Phenylalanine. Reaction R00694. No gene is listed for this step.

[Further reactions]
- Prephenate <=> 3-(4-Hydroxyphenyl)pyruvate. Prephenate + NAD+ <=> 3-(4-Hydroxyphenyl)pyruvate + CO2 + NADH + H+ (R01728, EC 1.3.1.12). Catalysed by prephenate dehydrogenase: tyrA (SPNINV200_12190).
- L-Arogenate => L-Phenylalanine. L-Arogenate <=> L-Phenylalanine + H2O + CO2 (R00691, EC 4.2.1.51). Catalysed by prephenate dehydratase: pheA.
- Indoleglycerol phosphate <=> Indole. Indoleglycerol phosphate <=> Indole + D-Glyceraldehyde 3-phosphate (R02340, EC 4.2.1.20). Catalysed by tryptophan synthase alpha chain: trpA; tryptophan synthase beta chain: trpB.
- Indole => L-Tryptophan. L-Serine + Indole <=> L-Tryptophan + H2O (R00674, EC 4.2.1.20). Catalysed by tryptophan synthase alpha chain: trpA; tryptophan synthase beta chain: trpB.

[Compounds on the reference map, across all species]
Phosphoenolpyruvate; L-Tryptophan; L-Phenylalanine; L-Tyrosine; Anthranilate; 5-Phospho-alpha-D-ribose 1-diphosphate; Phenylpyruvate; 3,4-Dihydroxybenzoate; Chorismate; Prephenate; D-Erythrose 4-phosphate; Quinate; D-Fructose 1,6-bisphosphate; L-Aspartate 4-semialdehyde; Indole; Shikimate; 3-Hydroxybenzoate; L-Arogenate; 3-Dehydroquinate; D-Fructose 1-phosphate; 3-(4-Hydroxyphenyl)pyruvate; 5-O-(1-Carboxyvinyl)-3-phosphoshikimate; 1-(2-Carboxyphenylamino)-1-deoxy-D-ribulose 5-phosphate; 3-Dehydroshikimate; Shikimate 3-phosphate; Indoleglycerol phosphate; N-(5-Phospho-D-ribosyl)anthranilate; 2-Dehydro-3-deoxy-D-arabino-heptonate 7-phosphate; 6-Deoxy-5-ketofructose 1-phosphate; 2-Amino-3,7-dideoxy-D-threo-hept-6-ulosonic acid; L-Homophenylalanine; 2-Oxo-4-phenylbutyric acid; 2-Benzylmalic acid; 3-Benzylmalic acid; (4R,5R)-4,5-Dihydroxycyclohexa-1(6),2-diene-1-carboxylate

[Modules complete in this genome]
- Tryptophan biosynthesis, chorismate => tryptophan (M00023)

[Related pathways]
- Glycolysis / Gluconeogenesis; Pentose phosphate pathway; Benzoate degradation; Carbon fixation by Calvin cycle; Folate biosynthesis
